Adenosylcobalamin biosynthesis in Sphaerobacter thermophilus DSM 20745

Class: Cofactor biosynthesis. Proteins placed by automatic annotation (unreviewed entries).

Sub-pathway: adenosylcobalamin from cob(II)yrinate a,c-diamide
Step 2 of 7: corrinoid adenosyltransferase (EC 2.5.1.17). Genes: Sthe_2298 (D1C773)
  2 cob(II)alamin + reduced [electron-transfer flavoprotein] + 2 ATP = 2 adenosylcob(III)alamin + 2 triphosphate + oxidized [electron-transfer flavoprotein] + 3 H(+) [RHEA:28671]
  2 cob(II)yrinate a,c diamide + reduced [electron-transfer flavoprotein] + 2 ATP = 2 adenosylcob(III)yrinate a,c-diamide + 2 triphosphate + oxidized [electron-transfer flavoprotein] + 3 H(+) [RHEA:11528]
